# Aminobenzoate degradation - Candidatus Ecksteinia adelgidicola
KEGG pathway eag00627
Organism: Candidatus Ecksteinia adelgidicola (Prokaryotes > Bacteria > other Gammaproteobacteria > unclassified Gammaproteobacteria)
Genes are placed on KEGG's reference pathway by orthology. The organism may not use every step.
Only part of this genome's gene assignments is listed here.
Class: Metabolism > Xenobiotics biodegradation and metabolism

[Reactions]
- Phenol => 4-Hydroxybenzoate. 4-Hydroxybenzoate <=> Phenol + CO2 (R01238, EC 4.1.1.61). Catalysed by flavin prenyltransferase: ubiX (F7X37_00257).
